Pathway: Arginine and proline metabolism - Pontibacter actiniarum
KEGG pathway pact00330
Organism: Pontibacter actiniarum (Prokaryotes > Bacteria > Bacteroidota > Pontibacter)
The steps and any description are KEGG's general ones. This genome's genes are matched to them by orthology.
Only part of this genome's gene assignments is listed here.
Class: Metabolism > Amino acid metabolism

## Proline metabolism (module M00972, complete in this genome)
Step 1: L-Ornithine <=> L-Glutamate 5-semialdehyde. L-Ornithine + 2-Oxoglutarate <=> L-Glutamate 5-semialdehyde + L-Glutamate (R00667, EC 2.6.1.13). Catalysed by ornithine--oxo-acid transaminase: CA264_15645.
Step 2: L-Glutamate 5-semialdehyde <=> (S)-1-Pyrroline-5-carboxylate. L-Glutamate 5-semialdehyde <=> (S)-1-Pyrroline-5-carboxylate + H2O (R03314). Non-enzymatic.
Step 3: (S)-1-Pyrroline-5-carboxylate <=> L-Proline. L-Proline + NAD+ <=> (S)-1-Pyrroline-5-carboxylate + NADH + H+ (R01248, EC 1.5.1.2). Catalysed by pyrroline-5-carboxylate reductase: CA264_07730. Alternatively: L-Proline + NADP+ <=> (S)-1-Pyrroline-5-carboxylate + NADPH + H+ (R01251, EC 1.5.1.2). Catalysed by pyrroline-5-carboxylate reductase: CA264_07730.
Step 4: L-Proline => (S)-1-Pyrroline-5-carboxylate. L-Proline + Quinone <=> (S)-1-Pyrroline-5-carboxylate + Hydroquinone (R01253, EC 1.5.5.2). Catalysed by proline dehydrogenase: CA264_13115, CA264_13920.

## Proline biosynthesis, glutamate => proline (module M00015, complete in this genome)
Step 1: L-Glutamate => L-Glutamyl 5-phosphate. ATP + L-Glutamate <=> ADP + L-Glutamyl 5-phosphate (R00239, EC 2.7.2.11). Catalysed by glutamate 5-kinase: CA264_07725.
Step 2: L-Glutamyl 5-phosphate => L-Glutamate 5-semialdehyde. L-Glutamate 5-semialdehyde + Orthophosphate + NADP+ <=> L-Glutamyl 5-phosphate + NADPH + H+ (R03313, EC 1.2.1.41). Catalysed by glutamate-5-semialdehyde dehydrogenase: CA264_07720.
Step 3: L-Glutamate 5-semialdehyde <=> (S)-1-Pyrroline-5-carboxylate. L-Glutamate 5-semialdehyde <=> (S)-1-Pyrroline-5-carboxylate + H2O (R03314). Non-enzymatic.
Step 4: (S)-1-Pyrroline-5-carboxylate <=> L-Proline. Reaction R01251 (CA264_07730), as in step 3 of module M00972.

## Polyamine biosynthesis, arginine => agmatine => putrescine => spermidine (module M00133, partly present)
Step 1: L-Arginine => Agmatine. L-Arginine <=> Agmatine + CO2 (R00566, EC 4.1.1.19). Catalysed by arginine decarboxylase: CA264_01600.
Step 2: Agmatine => Putrescine. Agmatine + H2O <=> Putrescine + Urea (R01157, EC 3.5.3.11). Catalysed by agmatinase: CA264_07575.
Step 3: New starting compound: S-Adenosyl-L-methionine => S-Adenosylmethioninamine. Reaction R00178.
Step 4: S-Adenosylmethioninamine + Putrescine => Spermidine. S-Adenosylmethioninamine + Putrescine <=> 5'-Methylthioadenosine + Spermidine (R01920, EC 2.5.1.16). Catalysed by spermidine synthase: CA264_07580.

## Further reactions
* N4-Acetylaminobutanal => 4-Acetamidobutanoate. N4-Acetylaminobutanal + NAD+ + H2O <=> 4-Acetamidobutanoate + NADH + H+ (R05050, EC 1.2.1.3). Catalysed by aldehyde dehydrogenase (NAD+): CA264_09240, CA264_13495.
* L-Glutamate 5-semialdehyde => L-Glutamate. L-Glutamate 5-semialdehyde + NADP+ + H2O <=> L-Glutamate + NADPH + H+ (R13148, EC 1.2.1.88). Catalysed by 1-pyrroline-5-carboxylate dehydrogenase: CA264_14195.
* L-Arginine => L-Ornithine. L-Arginine + H2O <=> L-Ornithine + Urea (R00551, EC 3.5.3.1). Catalysed by arginase: CA264_01605.
* 4-Guanidinobutanamide => 4-Guanidinobutanoate. 4-Guanidinobutanamide + H2O <=> 4-Guanidinobutanoate + Ammonia (R03180, EC 3.5.1.4). Catalysed by amidase: CA264_09370.
* Agmatine => N-Carbamoylputrescine. Agmatine + H2O <=> N-Carbamoylputrescine + Ammonia (R01416, EC 3.5.3.12). Catalysed by agmatine deiminase: CA264_11690.
* 4-Aminobutyraldehyde => 4-Aminobutanoate. 4-Aminobutyraldehyde + NADP+ + H2O <=> 4-Aminobutanoate + NADPH + H+ (R01986, EC 1.2.1.3). Catalysed by aldehyde dehydrogenase (NAD+): CA264_09240, CA264_13495.
* 4-Aminobutyraldehyde => 4-Aminobutanoate. 4-Aminobutyraldehyde + NAD+ + H2O <=> 4-Aminobutanoate + NADH + H+ (R02549, EC 1.2.1.3). Catalysed by aldehyde dehydrogenase (NAD+): CA264_09240, CA264_13495.
* Putrescine => N-Acetylputrescine. Acetyl-CoA + Putrescine <=> CoA + N-Acetylputrescine (R01154, EC 2.3.1.57). Catalysed by diamine N-acetyltransferase: CA264_19555.
* Creatinine <=> Creatine. Creatinine + H2O <=> Creatine (R01884, EC 3.5.2.10). Catalysed by creatinine amidohydrolase: CA264_04470.
* Creatinine => N-Methylhydantoin. Creatinine + H2O <=> N-Methylhydantoin + Ammonia (R02922, EC 3.5.4.21). Catalysed by cytosine/creatinine deaminase: CA264_09270.
* L-Glutamate 5-semialdehyde => L-Glutamate. L-Glutamate 5-semialdehyde + NAD+ + H2O <=> L-Glutamate + NADH + H+ (R00245, EC 1.2.1.88). Catalysed by 1-pyrroline-5-carboxylate dehydrogenase: CA264_14195.
* (S)-1-Pyrroline-5-carboxylate => L-Glutamate. (S)-1-Pyrroline-5-carboxylate + NAD+ + 2 H2O <=> L-Glutamate + NADH + H+ (R00707, EC 1.2.1.88). Catalysed by 1-pyrroline-5-carboxylate dehydrogenase: CA264_14195.
* L-1-Pyrroline-3-hydroxy-5-carboxylate => Hydroxyproline. Hydroxyproline + NAD+ <=> L-1-Pyrroline-3-hydroxy-5-carboxylate + NADH + H+ (R03291, EC 1.5.1.2). Catalysed by pyrroline-5-carboxylate reductase: CA264_07730.
* L-1-Pyrroline-3-hydroxy-5-carboxylate => Hydroxyproline. Hydroxyproline + NADP+ <=> L-1-Pyrroline-3-hydroxy-5-carboxylate + NADPH + H+ (R03293, EC 1.5.1.2). Catalysed by pyrroline-5-carboxylate reductase: CA264_07730.
* L-4-Hydroxyglutamate semialdehyde => L-erythro-4-Hydroxyglutamate. L-erythro-4-Hydroxyglutamate + NADH + H+ <=> L-4-Hydroxyglutamate semialdehyde + NAD+ + H2O (R05051, EC 1.2.1.88). Catalysed by 1-pyrroline-5-carboxylate dehydrogenase: CA264_14195.
* L-erythro-4-Hydroxyglutamate => (4R)-4-Hydroxy-2-oxoglutarate. L-erythro-4-Hydroxyglutamate + 2-Oxoglutarate <=> (4R)-4-Hydroxy-2-oxoglutarate + L-Glutamate (R05052, EC 2.6.1.1). Catalysed by aspartate aminotransferase: CA264_01120, CA264_06365, CA264_16265.
* L-1-Pyrroline-3-hydroxy-5-carboxylate => L-erythro-4-Hydroxyglutamate. L-1-Pyrroline-3-hydroxy-5-carboxylate + NAD+ + 2 H2O <=> L-erythro-4-Hydroxyglutamate + NADH + H+ (R04444, EC 1.2.1.88). Catalysed by 1-pyrroline-5-carboxylate dehydrogenase: CA264_14195.
* L-1-Pyrroline-3-hydroxy-5-carboxylate => L-erythro-4-Hydroxyglutamate. L-1-Pyrroline-3-hydroxy-5-carboxylate + NADP+ + 2 H2O <=> L-erythro-4-Hydroxyglutamate + NADPH + H+ (R04445, EC 1.2.1.88). Catalysed by 1-pyrroline-5-carboxylate dehydrogenase: CA264_14195.
* Peptide => L-Proline. Peptide + H2O <=> L-Proline + Peptide (R00135, EC 3.4.11.5). Catalysed by proline iminopeptidase: CA264_03625.

## Modules complete in this genome
* Proline biosynthesis, glutamate => proline (M00015)
* Proline degradation, proline => glutamate (M00970)
* Proline metabolism (M00972)
